A KEGG organism pathway
Organism: Tardiphaga robiniae (Prokaryotes > Bacteria > Alphaproteobacteria > Tardiphaga)
Projected from a reference pathway through KEGG orthologs, so not all of it need apply to this organism.

Reaction sequence 1
1) beta-D-Glucose 6-phosphate => D-Glucono-1,5-lactone 6-phosphate. beta-D-Glucose 6-phosphate + NADP+ <=> D-Glucono-1,5-lactone 6-phosphate + NADPH + H+ (R02736, EC 1.1.1.363, 1.1.1.49). Catalysed by glucose-6-phosphate 1-dehydrogenase: HB776_01500. Alternatively: beta-D-Glucose 6-phosphate + NAD+ <=> D-Glucono-1,5-lactone 6-phosphate + NADH + H+ (R10907, EC 1.1.1.363). Catalysed by glucose-6-phosphate 1-dehydrogenase: HB776_01500.
2) D-Glucono-1,5-lactone 6-phosphate => 6-Phospho-D-gluconate. D-Glucono-1,5-lactone 6-phosphate + H2O <=> 6-Phospho-D-gluconate (R02035, EC 3.1.1.31). Catalysed by 6-phosphogluconolactonase: pgl (HB776_01495); 6-phosphogluconolactonase: HB776_28985.
3) 6-Phospho-D-gluconate => D-Ribulose 5-phosphate. 6-Phospho-D-gluconate + NADP+ <=> D-Ribulose 5-phosphate + CO2 + NADPH + H+ (R01528, EC 1.1.1.44). Catalysed by 6-phosphogluconate dehydrogenase: gnd (HB776_01505). Alternatively: 6-Phospho-D-gluconate + NAD+ <=> D-Ribulose 5-phosphate + CO2 + NADH + H+ (R10221, EC 1.1.1.343). Catalysed by 6-phosphogluconate dehydrogenase: gnd.
4) D-Ribulose 5-phosphate <=> D-Xylulose 5-phosphate (R01529, EC 5.1.3.1). Catalysed by ribulose-phosphate 3-epimerase: HB776_13370.
5) From the product of step 3: D-Ribulose 5-phosphate <=> D-Ribose 5-phosphate. D-Ribose 5-phosphate <=> D-Ribulose 5-phosphate (R01056, EC 5.3.1.6). Catalysed by ribose 5-phosphate isomerase A: rpiA (HB776_04970); ribose 5-phosphate isomerase B: rpiB (HB776_10785).
6) D-Ribose 5-phosphate + D-Xylulose 5-phosphate <=> Sedoheptulose 7-phosphate + D-Glyceraldehyde 3-phosphate. Sedoheptulose 7-phosphate + D-Glyceraldehyde 3-phosphate <=> D-Ribose 5-phosphate + D-Xylulose 5-phosphate (R01641, EC 2.2.1.1). Catalysed by transketolase: HB776_00015, HB776_00020, HB776_03170, HB776_03175, tkt (HB776_15660), HB776_17835, HB776_17840, tkt (HB776_18610).
7) Sedoheptulose 7-phosphate + D-Glyceraldehyde 3-phosphate <=> D-Erythrose 4-phosphate + D-Fructose 6-phosphate (R08575, EC 2.2.1.2). Catalysed by transaldolase / glucose-6-phosphate isomerase: HB776_01510.
8) D-Erythrose 4-phosphate + D-Xylulose 5-phosphate <=> D-Fructose 6-phosphate + D-Glyceraldehyde 3-phosphate. D-Fructose 6-phosphate + D-Glyceraldehyde 3-phosphate <=> D-Erythrose 4-phosphate + D-Xylulose 5-phosphate (R01067, EC 2.2.1.1). Catalysed by transketolase: HB776_00015, HB776_00020, HB776_03170, HB776_03175, tkt, HB776_17835, HB776_17840.
9) D-Fructose 6-phosphate <=> alpha-D-Glucose 6-phosphate. alpha-D-Glucose 6-phosphate <=> D-Fructose 6-phosphate (R13199, EC 5.3.1.9). Catalysed by transaldolase / glucose-6-phosphate isomerase: HB776_01510.
10) alpha-D-Glucose 6-phosphate <=> beta-D-Glucose 6-phosphate (R02739, EC 5.3.1.9). Catalysed by transaldolase / glucose-6-phosphate isomerase: HB776_01510.

Further reactions
D-Fructose 1,6-bisphosphate <=> D-Glyceraldehyde 3-phosphate. D-Fructose 1,6-bisphosphate <=> Glycerone phosphate + D-Glyceraldehyde 3-phosphate (R01068, EC 4.1.2.13). Catalysed by fructose-bisphosphate aldolase, class I: HB776_15685; fructose-bisphosphate aldolase, class II: HB776_15680, HB776_18605.
2-Dehydro-3-deoxy-6-phospho-D-gluconate <=> D-Glyceraldehyde 3-phosphate + Pyruvate (R05605, EC 4.1.2.14). Catalysed by 2-dehydro-3-deoxyphosphogluconate aldolase / (4S)-4-hydroxy-2-oxoglutarate aldolase: eda (HB776_05345).
D-Ribose 5-phosphate <=> 5-Phospho-alpha-D-ribose 1-diphosphate. ATP + D-Ribose 5-phosphate <=> AMP + 5-Phospho-alpha-D-ribose 1-diphosphate (R01049, EC 2.7.6.1). Catalysed by ribose-phosphate pyrophosphokinase: HB776_30005.
2-Dehydro-3-deoxy-D-gluconate => 2-Dehydro-3-deoxy-6-phospho-D-gluconate. ATP + 2-Dehydro-3-deoxy-D-gluconate <=> ADP + 2-Dehydro-3-deoxy-6-phospho-D-gluconate (R01541, EC 2.7.1.45). Catalysed by 2-dehydro-3-deoxygluconokinase: HB776_05340.
D-Xylulose 5-phosphate => D-Glyceraldehyde 3-phosphate. D-Xylulose 5-phosphate + Orthophosphate <=> Acetyl phosphate + D-Glyceraldehyde 3-phosphate + H2O (R01621, EC 4.1.2.9). Catalysed by xylulose-5-phosphate/fructose-6-phosphate phosphoketolase: HB776_18695.
D-Fructose 1,6-bisphosphate => D-Fructose 6-phosphate. D-Fructose 1,6-bisphosphate + H2O <=> D-Fructose 6-phosphate + Orthophosphate (R00762, EC 3.1.3.11). Catalysed by fructose-1,6-bisphosphatase I: HB776_18620, HB776_19155; fructose-1,6-bisphosphatase II / sedoheptulose-1,7-bisphosphatase: glpX (HB776_08625).
alpha-D-Glucose 6-phosphate <=> beta-D-Fructose 6-phosphate (R02740, EC 5.3.1.9). Catalysed by transaldolase / glucose-6-phosphate isomerase: HB776_01510.
D-Gluconic acid => 6-Phospho-D-gluconate. ATP + D-Gluconic acid <=> ADP + 6-Phospho-D-gluconate (R01737, EC 2.7.1.12). Catalysed by gluconokinase: HB776_01490.
D-Glycerate => 2-Phospho-D-glycerate. D-Glycerate + ATP <=> 2-Phospho-D-glycerate + ADP (R08572, EC 2.7.1.165). Catalysed by glycerate 2-kinase: HB776_15990.
D-Glucono-1,5-lactone => D-Gluconic acid. D-Glucono-1,5-lactone + H2O <=> D-Gluconic acid (R01519, EC 3.1.1.17). Catalysed by gluconolactonase: HB776_01775, HB776_03925, HB776_14000.
D-Ribose <=> D-Ribose 5-phosphate. ATP + D-Ribose <=> ADP + D-Ribose 5-phosphate (R01051, EC 2.7.1.15). Catalysed by ribokinase: HB776_03940.
alpha-D-Ribose 1-phosphate <=> D-Ribose 5-phosphate (R01057, EC 5.4.2.2). Catalysed by phosphoglucomutase: HB776_19265; phosphomannomutase / phosphoglucomutase: HB776_27200.
Deoxyribose <=> 2-Deoxy-D-ribose 5-phosphate. 2-Deoxy-D-ribose 5-phosphate + ADP <=> Deoxyribose + ATP (R02750, EC 2.7.1.15). Catalysed by ribokinase: HB776_03940.
D-Glucose => D-Glucono-1,5-lactone. D-Glucose + Ubiquinone <=> D-Glucono-1,5-lactone + Ubiquinol (R06620, EC 1.1.5.2). Catalysed by quinoprotein glucose dehydrogenase: HB776_08980.
D-Ribose 1,5-bisphosphate => 5-Phospho-alpha-D-ribose 1-diphosphate. D-Ribose 1,5-bisphosphate + ATP <=> 5-Phospho-alpha-D-ribose 1-diphosphate + ADP (R06836, EC 2.7.4.23). Catalysed by ribose 1,5-bisphosphokinase: phnN (HB776_15495).

Compounds on the reference map, across all species
Pyruvate; D-Glucose; D-Fructose 6-phosphate; D-Ribose 5-phosphate; D-Glyceraldehyde 3-phosphate; 5-Phospho-alpha-D-ribose 1-diphosphate; D-Ribose; 3-Phospho-D-glycerate; D-Glucono-1,5-lactone; D-Ribulose 5-phosphate; 2-Dehydro-3-deoxy-D-gluconate; beta-D-Glucose; D-Xylulose 5-phosphate; D-Gluconic acid; D-Glycerate; D-Erythrose 4-phosphate; 6-Phospho-D-gluconate; D-Fructose 1,6-bisphosphate; D-Glyceraldehyde; alpha-D-Ribose 1-phosphate; 2-Phospho-D-glycerate; alpha-D-Glucose 6-phosphate; 2-Deoxy-D-ribose 1-phosphate; 2-Deoxy-D-ribose 5-phosphate; D-Ribose 1,5-bisphosphate; beta-D-Glucose 6-phosphate; D-Ribulose 1,5-bisphosphate; 6-Phospho-2-dehydro-D-gluconate; D-Glucono-1,5-lactone 6-phosphate; Deoxyribose; Sedoheptulose; 2-Amino-2-deoxy-D-gluconate; 2-Dehydro-3-deoxy-6-phospho-D-gluconate; Sedoheptulose 7-phosphate; D-arabino-Hex-3-ulose 6-phosphate; 2-Keto-D-gluconic acid; D-Glucosaminate-6-phosphate

This pathway is Pentose phosphate pathway - Tardiphaga robiniae.
KEGG pathway trb00030
Class: Metabolism > Carbohydrate metabolism

The pentose phosphate pathway is a process of glucose turnover that produces NADPH as reducing equivalents and pentoses as essential parts of nucleotides. There are two different phases in the pathway. One is irreversible oxidative phase in which glucose-6P is converted to ribulose-5P by oxidative decarboxylation, and NADPH is generated. The other is reversible non-oxidative phase in which phosphorylated sugars are interconverted to generate xylulose-5P, ribulose-5P, and ribose-5P. Phosphoribosyl pyrophosphate (PRPP) formed from ribose-5P is an activated compound used in the biosynthesis of histidine and purine/pyrimidine nucleotides. This pathway map also shows the Entner-Doudoroff pathway where 6-P-gluconate is dehydrated and then cleaved into pyruvate and glyceraldehyde-3P.

Modules complete in this genome
Pentose phosphate pathway (Pentose phosphate cycle) (M00004)
PRPP biosynthesis, ribose-5P => PRPP (M00005)
Pentose phosphate pathway, oxidative phase, glucose-6P => ribulose-5P (M00006)
Pentose phosphate pathway, non-oxidative phase, fructose-6P => ribose-5P (M00007)

Related pathways
Glycolysis / Gluconeogenesis; Pentose and glucuronate interconversions; Galactose metabolism; Purine metabolism; Pyrimidine metabolism; Histidine metabolism; Glyoxylate and dicarboxylate metabolism; Vitamin B6 metabolism
